L-methionine biosynthesis via de novo pathway in Desulfarculus baarsii DSM 2075

Class: Amino-acid biosynthesis. Proteins placed by automatic annotation (unreviewed entries).

Sub-pathway: L-homoserine from L-aspartate
Step 1 of 3: aspartate kinase (EC 2.7.2.4). Genes: Deba_0944 (E1QFH8)
  L-aspartate + ATP = 4-phospho-L-aspartate + ADP [RHEA:23776]
Step 2 of 3: aspartate-semialdehyde dehydrogenase (EC 1.2.1.11). Genes: asd (Deba_0754, E1QEZ0)
  L-aspartate 4-semialdehyde + phosphate + NADP(+) = 4-phospho-L-aspartate + NADPH + H(+) [RHEA:24284]
Step 3 of 3: homoserine dehydrogenase (EC 1.1.1.3). Genes: Deba_1382 (E1QGQ7)
  L-homoserine + NADP(+) = L-aspartate 4-semialdehyde + NADPH + H(+) [RHEA:15761]
